Pentose and glucuronate interconversion in Lentilactobacillus kefiri

Class: Carbohydrate metabolism. Proteins placed by automatic annotation (unreviewed entries).

Member: glucuronate isomerase (EC 5.3.1.12). Genes: uxaC (LKE01_01990, A0A511DRE0), uxaC (LKE01_20360, A0A511DWJ8)
  D-glucuronate = D-fructuronate [RHEA:13049]
  aldehydo-D-galacturonate = keto-D-tagaturonate [RHEA:27702]
Member: mannonate dehydratase (EC 4.2.1.8). Genes: uxuA (LKE01_18270, A0A511DXP5)
  D-mannonate = 2-dehydro-3-deoxy-D-gluconate + H2O [RHEA:20097]
